Pathway: Fructose and mannose metabolism - Clostridium tetani 12124569
KEGG pathway ctet00051
Organism: Clostridium tetani 12124569 (Prokaryotes > Bacteria > Clostridia > Clostridium)
The steps and any description are KEGG's general ones. This genome's genes are matched to them by orthology.
Class: Metabolism > Carbohydrate metabolism

GDP-Man biosynthesis, Fru-6P => GDP-Man (module M01000, complete in this genome)
1) D-Fructose 6-phosphate <=> D-Mannose 6-phosphate. D-Mannose 6-phosphate <=> D-Fructose 6-phosphate (R00772, EC 5.3.1.8). Catalysed by mannose-6-phosphate isomerase: BN906_00362.
2) D-Mannose 6-phosphate <=> D-Mannose 1-phosphate (R01818, EC 5.4.2.8). Catalysed by phosphomannomutase / phosphoglucomutase: BN906_00486.
3) D-Mannose 1-phosphate => GDP-mannose. GTP + D-Mannose 1-phosphate <=> Diphosphate + GDP-mannose (R00885, EC 2.7.7.13). Catalysed by mannose-1-phosphate guanylyltransferase: BN906_00273.

Further reactions
D-Fructose 6-phosphate => D-Fructose 1,6-bisphosphate. ATP + D-Fructose 6-phosphate <=> ADP + D-Fructose 1,6-bisphosphate (R00756, EC 2.7.1.11). Catalysed by 6-phosphofructokinase 1: pfkA (BN906_02733).
D-Fructose 1,6-bisphosphate => D-Fructose 6-phosphate. D-Fructose 1,6-bisphosphate + H2O <=> D-Fructose 6-phosphate + Orthophosphate (R00762, EC 3.1.3.11). Catalysed by fructose-1,6-bisphosphatase II: glpX (BN906_01070); fructose-1,6-bisphosphatase III: BN906_00628.
D-Fructose 1,6-bisphosphate <=> D-Glyceraldehyde 3-phosphate. D-Fructose 1,6-bisphosphate <=> Glycerone phosphate + D-Glyceraldehyde 3-phosphate (R01068, EC 4.1.2.13). Catalysed by fructose-bisphosphate aldolase, class II: BN906_00364, BN906_00533.
D-Glyceraldehyde 3-phosphate <=> Glycerone phosphate (R01015, EC 5.3.1.1). Catalysed by triosephosphate isomerase (TIM): tpiA (BN906_00402).
D-Fructose 1-phosphate <=> Glycerone phosphate + D-Glyceraldehyde (R02568, EC 4.1.2.13). Catalysed by fructose-bisphosphate aldolase, class II: BN906_00364, BN906_00533.
L-Fuculose 1-phosphate => (S)-Lactaldehyde + Glycerone phosphate. L-Fuculose 1-phosphate <=> Glycerone phosphate + (S)-Lactaldehyde (R02262, EC 4.1.2.17). Catalysed by L-fuculose-phosphate aldolase: BN906_00999.
D-Allose 6-phosphate <=> D-Allulose 6-phosphate (R09030, EC 5.3.1.6). Catalysed by ribose 5-phosphate isomerase B: BN906_00320.
alpha-L-Fucopyranose <=> beta-L-Fucopyranose (R10764, EC 5.1.3.29). Catalysed by L-fucose mutarotase: BN906_00951.

Modules complete in this genome
GDP-Man biosynthesis, Fru-6P => GDP-Man (M01000)
